Organism: Chitinibacter bivalviorum. Proteins placed by automatic annotation (unreviewed entries).

Sub-pathway: alpha-ribazole from 5,6-dimethylbenzimidazole
Step 1 of 2: nicotinate-nucleotide--dimethylbenzimidazole phosphoribosyltransferase (EC 2.4.2.21). Genes: cobT (HQ393_11915, A0A7H9BJY4)
  5,6-dimethylbenzimidazole + nicotinate beta-D-ribonucleotide = alpha-ribazole 5'-phosphate + nicotinate + H(+) [RHEA:11196]

Pathway: alpha-ribazole biosynthesis (nucleoside biosynthesis) in Chitinibacter bivalviorum.
